Flagellar assembly - Roseomonas gilardii
KEGG pathway rgi02040
Organism: Roseomonas gilardii (Prokaryotes > Bacteria > Alphaproteobacteria > Roseomonas)
Genes are placed on KEGG's reference pathway by orthology. The organism may not use every step.
Class: Cellular Processes > Cell motility

[Genes]
  RGI145_14865: flagellar hook-basal body complex protein FliE [K02408]
  RGI145_04370: flagellar M-ring protein FliF [K02409]
  RGI145_04365: flagellar motor switch protein FliG [K02410]
  RGI145_04360: hypothetical protein [K02411]
  RGI145_05675: hypothetical protein [K02412; EC 7.4.2.8]
  RGI145_05670: hypothetical protein [K02413]
  RGI145_12950: hypothetical protein [K02415]
  RGI145_12945: flagellar motor switch protein FliM [K02416]
  RGI145_04355: flagellar motor switch protein FliN [K02417]
  RGI145_14880: hypothetical protein [K02418]
  RGI145_14885: flagellar biosynthetic protein FliP [K02419]
  RGI145_14860: flagellar biosynthetic protein FliQ [K02420]
  RGI145_14855: flagellar biosynthetic protein FliR [K02421]
  RGI145_04345: flagellar biosynthesis protein FlhA [K02400]
  RGI145_14850: hypothetical protein [K02401]
  RGI145_12965: flagella basal body P-ring formation protein FlgA [K02386]
  RGI145_14875: flagellar biosynthesis protein FlgB [K02387]
  RGI145_14870: flagellar basal body rod protein FlgC [K02388]
  RGI145_04375: hypothetical protein [K02389]
  RGI145_04385: hypothetical protein [K02390]
  RGI145_12955: flagellar basal-body rod protein FlgF [K02391]
  RGI145_12960: flagellar basal-body rod protein FlgG [K02392]
  RGI145_12970: flagellar basal body L-ring protein [K02393]
  flgI (RGI145_06235): flagellar biosynthesis protein FlgA [K02394]
  RGI145_06230: chemotaxis protein chel [K02395]
  RGI145_04390: flagellar hook-associated protein FlgK [K02396]
  RGI145_04395: hypothetical protein [K02397]
  RGI145_04405: hypothetical protein [K02406]
  RGI145_18925: flagellar motor stator protein MotA [K02556]
  RGI145_18920: hypothetical protein [K02557]
  RGI145_13570: RNA polymerase sigma factor RpoD [K03086]
  RGI145_07150: RNA polymerase sigma-54 factor [K03092]
  RGI145_04350: sigma-54-dependent Fis family transcriptional regulator [K10943]
  RGI145_04380: hypothetical protein
